2-deoxy-D-ribose 1-phosphate degradation in Mycolicibacterium hippocampi

Class: Carbohydrate degradation. Proteins placed by automatic annotation (unreviewed entries).

Sub-pathway: D-glyceraldehyde 3-phosphate and acetaldehyde from 2-deoxy-alpha-D-ribose 1-phosphate
Step 2 of 2: deoxyribose-phosphate aldolase (EC 4.1.2.4). Genes: deoC (MHIP_17050, A0A7I9ZJM4), deoC (HLY00_5148, A0A850PRI6)
  2-deoxy-D-ribose 5-phosphate = D-glyceraldehyde 3-phosphate + acetaldehyde [RHEA:12821]
